LOC103650113
Organism: Zea mays

Receptors in cell-cell communication lists:
- A0A317YCM6: listed by PlantPhoneDB; from orthologs
- B6SWR0: listed by PlantPhoneDB; from orthologs